Lipoprotein biosynthesis (signal peptide cleavage) in Sphingomonas palmae

Class: Protein modification. Proteins placed by automatic annotation (unreviewed entries).

Other members. Genes: lspA (SAMN05216382_2136, A0A1H7R4J8)
